Sphingolipid metabolism - Salvia splendens (scarlet sage)
KEGG pathway sspl00600
Organism: Salvia splendens (scarlet sage) (Eukaryotes > Plants > Eudicots > Mint family)
Genes are placed on KEGG's reference pathway by orthology. The organism may not use every step.
Class: Metabolism > Lipid metabolism

## Sphingosine biosynthesis (module M00099, complete in this genome)
1. Palmitoyl-CoA => 3-Dehydrosphinganine. Palmitoyl-CoA + L-Serine <=> 3-Dehydrosphinganine + CoA + CO2 (R01281, EC 2.3.1.50). Catalysed by serine palmitoyltransferase: 121746834, 121762552, 121750596, 121792746, 121765753, 121753521.
2. 3-Dehydrosphinganine => Sphinganine. Sphinganine + NADP+ <=> 3-Dehydrosphinganine + NADPH + H+ (R02978, EC 1.1.1.102). Catalysed by 3-dehydrosphinganine reductase: 121799572, 121808483, 121783668, 121797416.
3. Sphinganine => Dihydroceramide. Reaction R06517. No gene is listed for this step.
4. Dihydroceramide => N-Acylsphingosine. Dihydroceramide + 2 Ferrocytochrome b5 + Oxygen + 2 H+ <=> N-Acylsphingosine + 2 Ferricytochrome b5 + 2 H2O (R06519, EC 1.14.19.17). Catalysed by sphingolipid 4-desaturase/C4-monooxygenase: 121744418, 121788616, 121802495, 121808183.
5. N-Acylsphingosine => Sphingosine. N-Acylsphingosine + H2O <=> Fatty acid + Sphingosine (R01494, EC 3.5.1.23). Catalysed by neutral ceramidase: 121785708, 121746433, 121762300, 121796727.

## Sphingosine degradation (module M00100, complete in this genome)
1. Sphingosine => Sphingosine 1-phosphate. Sphingosine + ATP <=> Sphingosine 1-phosphate + ADP (R01926, EC 2.7.1.91). Catalysed by sphingosine kinase: 121745176.
2. Sphingosine 1-phosphate => Ethanolamine phosphate. Sphingosine 1-phosphate <=> Ethanolamine phosphate + Hexadecenal (R06516, EC 4.1.2.27). Catalysed by sphinganine-1-phosphate aldolase: DPL1 (121802451), 121806199.

## Further reactions
Dihydroceramide => Sphinganine. Dihydroceramide + H2O <=> Fatty acid + Sphinganine (R06518, EC 3.5.1.23). Catalysed by dihydroceramidase: 121800486, 121775533, 121776576, 121803665, 121793566, 121807196; neutral ceramidase: 121785708, 121746433, 121762300, 121796727.
Sphinganine => Sphinganine 1-phosphate. ATP + Sphinganine <=> ADP + Sphinganine 1-phosphate (R02976, EC 2.7.1.91). Catalysed by sphingosine kinase: 121745176.
Sphinganine 1-phosphate => Ethanolamine phosphate. Sphinganine 1-phosphate <=> Ethanolamine phosphate + Hexadecanal (R02464, EC 4.1.2.27). Catalysed by sphinganine-1-phosphate aldolase: DPL1, 121806199.
Sphinganine => Phytosphingosine. Sphinganine + 2 Ferrocytochrome b5 + Oxygen + 2 H+ <=> Phytosphingosine + 2 Ferricytochrome b5 + H2O (R06525, EC 1.14.18.5). Catalysed by sphinganine C4-monooxygenase: 121757533, 121770850, 121802247, 121806359, 121767232, 121755058, 121755478.
Phytoceramide => Phytosphingosine. Phytoceramide + H2O <=> Fatty acid + Phytosphingosine (R06528, EC 3.5.1.23). Catalysed by neutral ceramidase: 121785708, 121746433, 121762300, 121796727.
Dihydroceramide => Phytoceramide. Dihydroceramide + 2 Ferrocytochrome b5 + Oxygen + 2 H+ <=> Phytoceramide + 2 Ferricytochrome b5 + H2O (R06526, EC 1.14.18.5). Catalysed by sphinganine C4-monooxygenase: 121757533, 121770850, 121802247, 121806359, 121767232, 121755058, 121755478.
N-Acylsphingosine => Ceramide 1-phosphate. ATP + N-Acylsphingosine <=> ADP + Ceramide 1-phosphate (R01495, EC 2.7.1.138). Catalysed by ceramide kinase: 121782865.
Digalactosylceramide => Galactosylceramide. Digalactosylceramide + H2O <=> Galactosylceramide + D-Galactose (R04019, EC 3.2.1.22). Catalysed by alpha-galactosidase: 121744484, 121770714, 121759716, 121760935, 121801966, 121761809, 121764846, 121764868, 121806604, 121767652, 121754182.
Glucosylceramide => N-Acylsphingosine. Glucosylceramide + H2O <=> D-Glucose + N-Acylsphingosine (R01498, EC 3.2.1.45). Catalysed by non-lysosomal glucosylceramidase: 121772147, 121759006, 121775198, 121777402, 121808237, 121754741.
Lactosylceramide => Glucosylceramide. Lactosylceramide + H2O <=> Glucosylceramide + D-Galactose (R03355, EC 3.2.1.23). Catalysed by beta-galactosidase: 121805518, 121808278; beta-galactosidase: 121794204, 121797769.
Gangliotriaosylceramide-II3 sulfate => Lactosylceramide sulfate. Gangliotriaosylceramide-II3 sulfate + H2O <=> Lactosylceramide sulfate + N-Acetyl-D-galactosamine (R12963, EC 3.2.1.52). Catalysed by hexosaminidase: 121784665, 121784666, 121774753, 121775156, 121791188, 121804426, 121777512, 121777632, 121752078, 121752079, 121780155, 121782925.
Globoside => alpha-D-Galactosyl-(1->4)-beta-D-galactosyl-(1->4)-beta-D-glucosyl-(1<->1)-ceramide. alpha-D-Galactosyl-(1->4)-beta-D-galactosyl-(1->4)-beta-D-glucosyl-(1<->1)-ceramide + N-Acetyl-D-galactosamine <=> Globoside + H2O (R04184, EC 3.2.1.52). Catalysed by hexosaminidase: 121784665, 121784666, 121774753, 121775156, 121791188, 121804426, 121777512, 121777632, 121752078, 121752079, 121780155, 121782925.
alpha-D-Galactosyl-(1->4)-beta-D-galactosyl-(1->4)-beta-D-glucosyl-(1<->1)-ceramide => Lactosylceramide. alpha-D-Galactosyl-(1->4)-beta-D-galactosyl-(1->4)-beta-D-glucosyl-(1<->1)-ceramide + H2O <=> D-Galactose + Lactosylceramide (R03618, EC 3.2.1.22). Catalysed by alpha-galactosidase: 121744484, 121770714, 121759716, 121760935, 121801966, 121761809, 121764846, 121764868, 121806604, 121767652, 121754182.
D-Galactosyl-N-acetyl-D-galactosaminyl-(N-acetylneuraminyl)-D-galactosyl-D-glucosylceramide => N-Acetyl-D-galactosaminyl-(N-acetylneuraminyl)-D-galactosyl-D-glucosylceramide. D-Galactosyl-N-acetyl-D-galactosaminyl-(N-acetylneuraminyl)-D-galactosyl-D-glucosylceramide + H2O <=> N-Acetyl-D-galactosaminyl-(N-acetylneuraminyl)-D-galactosyl-D-glucosylceramide + D-Galactose (R04633, EC 3.2.1.23). Catalysed by beta-galactosidase: 121794204, 121797769.
N-Acetyl-D-galactosaminyl-(N-acetylneuraminyl)-D-galactosyl-D-glucosylceramide => GM3. N-Acetyl-D-galactosaminyl-(N-acetylneuraminyl)-D-galactosyl-D-glucosylceramide + H2O <=> GM3 + N-Acetyl-D-galactosamine (R04586, EC 3.2.1.52). Catalysed by hexosaminidase: 121784665, 121784666, 121774753, 121775156, 121791188, 121804426, 121777512, 121777632, 121752078, 121752079, 121780155, 121782925.
GA1 => GA2. GA1 + H2O <=> GA2 + D-Galactose (R05112, EC 3.2.1.23). Catalysed by beta-galactosidase: 121794204, 121797769.
GA2 => Lactosylceramide. GA2 + H2O <=> Lactosylceramide + N-Acetyl-D-galactosamine (R03492, EC 3.2.1.52). Catalysed by hexosaminidase: 121784665, 121784666, 121774753, 121775156, 121791188, 121804426, 121777512, 121777632, 121752078, 121752079, 121780155, 121782925.
D-Glucosylsphingosine => Sphingosine. D-Glucosylsphingosine + H2O <=> D-Glucose + Sphingosine (R13178, EC 3.2.1.45). Catalysed by non-lysosomal glucosylceramidase: 121772147, 121759006, 121775198, 121777402, 121808237, 121754741.

## Other genes on the map
121746817: prosaposin-like [K12382]
121792080: prosaposin-like [K12382]

## Compounds on the reference map, across all species
L-Serine; Palmitoyl-CoA; N-Acylsphingosine; Sphingosine; Ethanolamine phosphate; Sphingomyelin; Sphinganine; Sphinganine 1-phosphate; Glucosylceramide; Lactosylceramide; Psychosine; Galactosylceramide; 3-Dehydrosphinganine; Ceramide 1-phosphate; D-Glucosylsphingosine; Globoside; Lactosylceramide sulfate; Sphingosyl-phosphocholine; GM3; alpha-D-Galactosyl-(1->4)-beta-D-galactosyl-(1->4)-beta-D-glucosyl-(1<->1)-ceramide; N-Acetyl-D-galactosaminyl-(N-acetylneuraminyl)-D-galactosyl-D-glucosylceramide; D-Galactosyl-N-acetyl-D-galactosaminyl-(N-acetylneuraminyl)-D-galactosyl-D-glucosylceramide; Ceramide 2-aminoethylphosphonate; Ceramide phosphoethanolamine; Sphingosine 1-phosphate; Sulfatide; Digalactosylceramide; Digalactosylceramide sulfate; GM4; GA2; GA1; Dihydroceramide; Phytosphingosine; Phytoceramide; Gangliotriaosylceramide-II3 sulfate

## Modules complete in this genome
Sphingosine biosynthesis (M00099)
Sphingosine degradation (M00100)
Ceramide biosynthesis (M00094)

## Related pathways
Glycine, serine and threonine metabolism; Glycosphingolipid biosynthesis - lacto and neolacto series; Glycosphingolipid biosynthesis - globo and isoglobo series; Glycosphingolipid biosynthesis - ganglio series
